Terpenoid backbone biosynthesis - Falco cherrug (Saker falcon)
KEGG pathway fch00900
Organism: Falco cherrug (Saker falcon) (Eukaryotes > Animals > Birds > Falconiformes)
Derived from the reference map by orthology, which does not show that the pathway is active here.
Class: Metabolism > Metabolism of terpenoids and polyketides

C10-C20 isoprenoid biosynthesis, non-plant eukaryotes (module M00367, complete in this genome)
1. Dimethylallyl diphosphate + Isopentenyl diphosphate => Geranyl diphosphate. Dimethylallyl diphosphate + Isopentenyl diphosphate <=> Diphosphate + Geranyl diphosphate (R01658, EC 2.5.1.1). Catalysed by farnesyl diphosphate synthase: FDPS (102060121); geranylgeranyl diphosphate synthase, type III: GGPS1 (102045849).
2. Geranyl diphosphate + Isopentenyl diphosphate => trans,trans-Farnesyl diphosphate. Geranyl diphosphate + Isopentenyl diphosphate <=> Diphosphate + trans,trans-Farnesyl diphosphate (R02003, EC 2.5.1.10). Catalysed by farnesyl diphosphate synthase: FDPS; geranylgeranyl diphosphate synthase, type III: GGPS1.
3. trans,trans-Farnesyl diphosphate + Isopentenyl diphosphate => Geranylgeranyl diphosphate. trans,trans-Farnesyl diphosphate + Isopentenyl diphosphate <=> Diphosphate + Geranylgeranyl diphosphate (R02061, EC 2.5.1.29). Catalysed by geranylgeranyl diphosphate synthase, type III: GGPS1.

C5 isoprenoid biosynthesis, mevalonate pathway (module M00095, partly present)
1. Acetyl-CoA <=> Acetoacetyl-CoA. 2 Acetyl-CoA <=> CoA + Acetoacetyl-CoA (R00238, EC 2.3.1.9). Catalysed by acetyl-CoA C-acetyltransferase: ACAT1 (102059177), ACAT2 (102055447).
2. Acetoacetyl-CoA + Acetyl-CoA => (S)-3-Hydroxy-3-methylglutaryl-CoA. (S)-3-Hydroxy-3-methylglutaryl-CoA + CoA <=> Acetyl-CoA + H2O + Acetoacetyl-CoA (R01978, EC 2.3.3.10). Catalysed by hydroxymethylglutaryl-CoA synthase: HMGCS1 (102050728), HMGCS2 (102054549).
3. (S)-3-Hydroxy-3-methylglutaryl-CoA => (R)-Mevalonate. (R)-Mevalonate + CoA + 2 NADP+ <=> (S)-3-Hydroxy-3-methylglutaryl-CoA + 2 NADPH + 2 H+ (R02082, EC 1.1.1.34). Catalysed by hydroxymethylglutaryl-CoA reductase (NADPH): HMGCR (102052105).
4. (R)-Mevalonate => (R)-5-Phosphomevalonate. ATP + (R)-Mevalonate <=> ADP + (R)-5-Phosphomevalonate (R02245, EC 2.7.1.36). Catalysed by mevalonate kinase: MVK (102057199).
5. (R)-5-Phosphomevalonate => (R)-5-Diphosphomevalonate. Reaction R03245. No gene is listed for this step.
6. (R)-5-Diphosphomevalonate => Isopentenyl diphosphate. ATP + (R)-5-Diphosphomevalonate <=> ADP + Orthophosphate + Isopentenyl diphosphate + CO2 (R01121, EC 4.1.1.33). Catalysed by diphosphomevalonate decarboxylase: MVD (102051678).
7. Isopentenyl diphosphate <=> Dimethylallyl diphosphate (R01123, EC 5.3.3.2). Catalysed by isopentenyl-diphosphate Delta-isomerase: IDI1 (102059807).

Further reactions
* trans,trans-Farnesyl diphosphate => ditrans,polycis-Polyprenyl diphosphate. trans,trans-Farnesyl diphosphate + n Isopentenyl diphosphate <=> ditrans,polycis-Polyprenyl diphosphate + n Diphosphate (R05556, EC 2.5.1.87). Catalysed by ditrans,polycis-polyprenyl diphosphate synthase: DHDDS (102049798); dehydrodolichyl diphosphate syntase complex subunit NUS1: NUS1 (102047823).
* trans,trans-Farnesyl diphosphate => all-trans-Decaprenyl diphosphate. trans,trans-Farnesyl diphosphate + 7 Isopentenyl diphosphate <=> all-trans-Decaprenyl diphosphate + 7 Diphosphate (R09249, EC 2.5.1.91). Catalysed by decaprenyl-diphosphate synthase subunit 1: PDSS1 (102053247); decaprenyl-diphosphate synthase subunit 2: PDSS2 (102053315).
* trans,trans-Farnesyl diphosphate => S-Farnesyl protein. trans,trans-Farnesyl diphosphate + Protein-cysteine <=> S-Farnesyl protein + Diphosphate (R09844, EC 2.5.1.58). Catalysed by protein farnesyltransferase subunit beta: FNTB (102059349); protein farnesyltransferase/geranylgeranyltransferase type-1 subunit alpha: 102052180, FNTA (102046284).
* S-Farnesyl protein => Protein C-terminal S-farnesyl-L-cysteine. S-Farnesyl protein + H2O <=> Protein C-terminal S-farnesyl-L-cysteine + Peptide (R09845, EC 3.4.24.84). Catalysed by STE24 endopeptidase: ZMPSTE24 (102046935).
* Protein C-terminal S-farnesyl-L-cysteine => Protein C-terminal S-farnesyl-L-cysteine methyl ester. S-Adenosyl-L-methionine + Protein C-terminal S-farnesyl-L-cysteine <=> S-Adenosyl-L-homocysteine + Protein C-terminal S-farnesyl-L-cysteine methyl ester (R04496, EC 2.1.1.100). Catalysed by protein-S-isoprenylcysteine O-methyltransferase: ICMT (102051478).
* Farnesylcysteine => 2-trans,6-trans-Farnesal. Farnesylcysteine + Oxygen + H2O <=> 2-trans,6-trans-Farnesal + L-Cysteine + Hydrogen peroxide (R09562, EC 1.8.3.5, 1.8.3.6). Catalysed by prenylcysteine oxidase / farnesylcysteine lyase: PCYOX1 (102057230).

Modules complete in this genome
* C10-C20 isoprenoid biosynthesis, non-plant eukaryotes (M00367)
